Guanine degradation in Manganibacter manganicus

Class: Purine metabolism. Proteins placed by automatic annotation (unreviewed entries).

Sub-pathway: xanthine from guanine
Step 1 of 1: guanine deaminase (EC 3.5.4.3). Genes: BFN67_04555 (A0A1V8RP43)
  guanine + H2O + H(+) = xanthine + NH4(+) [RHEA:14665]
